Clusters of the STRING functional association network
Organism: Papaver somniferum

Selenocompound metabolism, and S-adenosylmethionine metabolic process: C5167_040695, C5167_017178, C5167_017345, C5167_018776, C5167_020729, C5167_013074, C5167_006004, C5167_024037, C5167_023885, C5167_023914, C5167_024431, C5167_031512, C5167_032782, C5167_034469, C5167_034748, C5167_049047, C5167_050080, C5167_051076, C5167_001466, C5167_001276, C5167_001993, C5167_003175, C5167_044130, C5167_045714, C5167_046286
Mixed, incl. Cystathionine beta-lyase, eukaryotic, and Adenosylhomocysteinase-like: C5167_017345, C5167_018776, C5167_006004, C5167_024037, C5167_023885, C5167_023914, C5167_024431, C5167_031512, C5167_032782, C5167_034469, C5167_050080, C5167_044130, C5167_045714
Mixed, incl. Cystathionine beta-lyase, eukaryotic, and Adenosylhomocysteinase-like: C5167_017345, C5167_018776, C5167_006004, C5167_024431, C5167_034469, C5167_050080, C5167_044130, C5167_045714
Mixed, incl. S-adenosylmethionine synthetase, conserved site, and Cobalamin-independent methionine synthase: C5167_017178, C5167_020729, C5167_013074, C5167_034748, C5167_049047, C5167_051076, C5167_001466, C5167_001276, C5167_001993, C5167_003175, C5167_046286
S-adenosylmethionine synthetase, conserved site, and Cobalamin-independent methionine synthase: C5167_020729, C5167_051076, C5167_001466, C5167_001276, C5167_001993, C5167_003175
Mixed, incl. S-adenosylmethionine metabolic process, and 5-methyltetrahydropteroyltri-L-glutamate-dependent methyltransferase activity: C5167_011851, C5167_020885, C5167_013997, C5167_014613, C5167_022512, C5167_031513, C5167_031854, C5167_034132, C5167_035561, C5167_035520, C5167_048150, C5167_001278, C5167_001963, C5167_043429, C5167_042620, C5167_043390, C5167_045680, C5167_045666, C5167_047610
S-adenosylmethionine metabolic process, and 5-methyltetrahydropteroyltri-L-glutamate-dependent methyltransferase activity: C5167_011851, C5167_020885, C5167_013997, C5167_014613, C5167_022512, C5167_031854, C5167_034132, C5167_035561, C5167_001278, C5167_001963, C5167_043429, C5167_043390, C5167_045680, C5167_045666
Mixed, incl. S-adenosylmethionine synthetase, and F-box only protein 4: C5167_011851, C5167_013997, C5167_001278, C5167_043429, C5167_043390, C5167_045680, C5167_045666
Amino acid salvage: C5167_037781, C5167_038092, C5167_039485, C5167_013087, C5167_009048, C5167_010342, C5167_010655, C5167_049048, C5167_051177, C5167_043954, C5167_045089
AraC-like ligand binding domain, and Enolase-phosphatase E1: C5167_039485, C5167_009048, C5167_051177, C5167_043954, C5167_045089
Mixed, incl. Sulfate assimilation, and Phosphoadenosine phosphosulphate reductase: C5167_037425, C5167_037750, C5167_039388, C5167_039302, C5167_040697, C5167_041073, C5167_041070, C5167_017372, C5167_019081, C5167_020604, C5167_013317, C5167_013552, C5167_022422, C5167_006613, C5167_024520, C5167_025988, C5167_009161, C5167_009366, C5167_010009, C5167_010330, C5167_034750, C5167_035387, C5167_001300, C5167_001733, C5167_001816, C5167_042585, C5167_042955, C5167_042814, C5167_044131, C5167_045822, C5167_045753
Sulfate assimilation, and Phosphoadenosine phosphosulphate reductase: C5167_037425, C5167_037750, C5167_039388, C5167_039302, C5167_041073, C5167_017372, C5167_019081, C5167_020604, C5167_013317, C5167_013552, C5167_022422, C5167_006613, C5167_024520, C5167_009161, C5167_009366, C5167_010330, C5167_001300, C5167_001733, C5167_001816, C5167_042585, C5167_042955, C5167_042814, C5167_044131, C5167_045822, C5167_045753
Sulfate assimilation, and Phosphoadenosine phosphosulphate reductase: C5167_037750, C5167_039388, C5167_039302, C5167_041073, C5167_017372, C5167_019081, C5167_013317, C5167_013552, C5167_022422, C5167_006613, C5167_024520, C5167_009161, C5167_009366, C5167_010330, C5167_001300, C5167_001733, C5167_001816, C5167_042955, C5167_045822, C5167_045753
Sulfate assimilation, and Phosphoadenosine phosphosulphate reductase: C5167_037750, C5167_039388, C5167_017372, C5167_019081, C5167_013317, C5167_013552, C5167_024520, C5167_009161, C5167_009366, C5167_010330, C5167_001300, C5167_001816, C5167_042955, C5167_045822, C5167_045753
Adenylylsulfate kinase activity, and 3(2),5 -bisphosphate nucleotidase HAL2: C5167_037750, C5167_039388, C5167_013317, C5167_024520, C5167_009366, C5167_010330, C5167_001816, C5167_042955
Cysteine biosynthetic process from serine, and Serine/threonine dehydratase, pyridoxal-phosphate-binding site: C5167_039020, C5167_038673, C5167_040651, C5167_040694, C5167_040660, C5167_017315, C5167_020605, C5167_015608, C5167_015486, C5167_007052, C5167_007134, C5167_021879, C5167_024271, C5167_025987, C5167_009560, C5167_031853, C5167_031519, C5167_031627, C5167_034436, C5167_033891, C5167_034479, C5167_034437, C5167_001322, C5167_003475, C5167_003339, C5167_042593, C5167_044143, C5167_044501, C5167_044137, C5167_045524, C5167_046111
Cysteine biosynthetic process from serine: C5167_039020, C5167_038673, C5167_040694, C5167_040660, C5167_025987, C5167_009560, C5167_031627, C5167_003339, C5167_042593, C5167_044501, C5167_044137, C5167_046111
Regulation of superoxide metabolic process, and Serine acetyltransferase, N-terminal: C5167_038673, C5167_003339, C5167_042593, C5167_044501, C5167_044137, C5167_046111
Mixed, incl. Serine/threonine dehydratase, pyridoxal-phosphate-binding site, and Phosphoserine phosphatase: C5167_020605, C5167_015486, C5167_007052, C5167_007134, C5167_021879, C5167_031853, C5167_034436, C5167_001322, C5167_003475, C5167_044143, C5167_045524
Mixed, incl. Threonine catabolic process, and Threonine dehydratase, biosynthetic: C5167_020605, C5167_007052, C5167_031853, C5167_001322, C5167_045524
Serine racemase activity, and Phosphoserine phosphatase: C5167_015486, C5167_007134, C5167_021879, C5167_034436, C5167_044143
Glycolysis / Gluconeogenesis: C5167_036655, C5167_038298, C5167_038348, C5167_038729, C5167_038521, C5167_040115, C5167_017458, C5167_041198, PFK-2, C5167_018936, C5167_019471, C5167_012262, PFP-ALPHA, C5167_014571, C5167_005057, PFK-4, C5167_006812, C5167_021928, C5167_007098, C5167_021947, C5167_025521, C5167_025572, C5167_025561, C5167_008289, C5167_008740, C5167_011095, C5167_033373, C5167_034717, C5167_035014, C5167_048781, C5167_050682, C5167_050247, C5167_001108, C5167_000928, C5167_001797, C5167_003839, C5167_002222, C5167_002229, C5167_002667, C5167_042401, C5167_003246, C5167_003211, C5167_003643, C5167_045088, PFK-6, C5167_046219, C5167_045436, C5167_045134, C5167_046706
Glycolysis / Gluconeogenesis: C5167_036655, C5167_038298, C5167_038348, C5167_038729, C5167_038521, C5167_040115, C5167_017458, C5167_041198, PFK-2, C5167_018936, C5167_019471, C5167_012262, PFP-ALPHA, C5167_014571, C5167_005057, PFK-4, C5167_006812, C5167_021947, C5167_025521, C5167_025572, C5167_025561, C5167_008289, C5167_008740, C5167_011095, C5167_033373, C5167_034717, C5167_035014, C5167_048781, C5167_050682, C5167_050247, C5167_001108, C5167_000928, C5167_003839, C5167_002222, C5167_002229, C5167_002667, C5167_042401, C5167_003211, C5167_003643, C5167_045088, PFK-6, C5167_045436, C5167_045134, C5167_046706
Mixed, incl. Fructose 1,6-bisphosphate metabolic process, and 6-phosphofructokinase activity: C5167_036655, C5167_038298, C5167_038729, C5167_017458, PFK-2, C5167_018936, C5167_019471, PFP-ALPHA, C5167_014571, C5167_005057, PFK-4, C5167_006812, C5167_025521, C5167_025572, C5167_011095, C5167_033373, C5167_034717, C5167_035014, C5167_048781, C5167_050247, C5167_001108, C5167_002667, C5167_042401, C5167_003211, C5167_003643, C5167_045088, PFK-6, C5167_045134
Mixed, incl. Fructose 1,6-bisphosphate metabolic process, and glyceraldehyde-3-phosphate dehydrogenase (NADP+) (phosphorylating) activity: C5167_036655, C5167_038298, C5167_038729, C5167_017458, C5167_018936, C5167_019471, PFP-ALPHA, C5167_014571, C5167_005057, C5167_006812, C5167_025572, C5167_011095, C5167_035014, C5167_048781, C5167_001108, C5167_002667, C5167_042401, C5167_003211, C5167_003643, C5167_045088, PFK-6, C5167_045134
Fructose 1,6-bisphosphate metabolic process, and glyceraldehyde-3-phosphate dehydrogenase (NADP+) (phosphorylating) activity: C5167_036655, C5167_038729, C5167_017458, PFP-ALPHA, C5167_014571, C5167_006812, C5167_025572, C5167_011095, C5167_035014, C5167_048781, C5167_001108, C5167_002667, C5167_003211, C5167_045088
glyceraldehyde-3-phosphate dehydrogenase (NADP+) (phosphorylating) activity, and Fructose-bisphosphate aldolase class-I: C5167_036655, C5167_038729, C5167_014571, C5167_006812, C5167_011095, C5167_045088
Mixed, incl. Phosphoglycerate mutase activity, and Lactaldehyde dehydrogenase activity: C5167_038348, C5167_038521, C5167_041198, C5167_012262, C5167_025561, C5167_008289, C5167_008740, C5167_050682, C5167_000928, C5167_003839, C5167_002222, C5167_002229, C5167_045436, C5167_046706
Mixed, incl. Lactaldehyde dehydrogenase activity, and glyceraldehyde-3-phosphate biosynthetic process: C5167_038348, C5167_041198, C5167_012262, C5167_025561, C5167_008740, C5167_003839, C5167_002229, C5167_046706
Mixed, incl. Phosphopyruvate hydratase complex, and Gluconeogenesis: C5167_037801, C5167_040212, C5167_017133, C5167_017200, C5167_017757, C5167_014955, C5167_004487, C5167_005562, C5167_005686, C5167_005579, C5167_006489, C5167_022598, C5167_022883, C5167_022989, C5167_024151, C5167_025843, C5167_025681, C5167_008707, PFP-BETA-2, C5167_008830, C5167_010352, C5167_033542, C5167_033476, C5167_035083, C5167_048698, C5167_050635, C5167_000861, C5167_000261, C5167_000972, C5167_000941, C5167_000940, C5167_001634, C5167_003069, C5167_042252, C5167_044035, C5167_044379, C5167_045750, C5167_045749, C5167_046502, C5167_047275
Mixed, incl. Phosphopyruvate hydratase complex, and Gluconeogenesis: C5167_037801, C5167_040212, C5167_017133, C5167_017200, C5167_017757, C5167_014955, C5167_005562, C5167_005686, C5167_005579, C5167_006489, C5167_022598, C5167_022883, C5167_022989, C5167_024151, C5167_025843, C5167_025681, C5167_008707, PFP-BETA-2, C5167_008830, C5167_010352, C5167_033542, C5167_033476, C5167_048698, C5167_050635, C5167_000861, C5167_000261, C5167_000941, C5167_000940, C5167_001634, C5167_003069, C5167_044035, C5167_044379, C5167_045749, C5167_046502, C5167_047275
Mixed, incl. Enolase, and Phosphoglycerate kinase activity: C5167_037801, C5167_040212, C5167_017200, C5167_017757, C5167_014955, C5167_005562, C5167_005686, C5167_005579, C5167_006489, C5167_022883, C5167_022989, C5167_024151, C5167_025843, C5167_025681, PFP-BETA-2, C5167_008830, C5167_010352, C5167_033476, C5167_048698, C5167_050635, C5167_000261, C5167_000940, C5167_044035, C5167_044379, C5167_045749, C5167_047275
Mixed, incl. Enolase, and Phosphoglycerate kinase activity: C5167_037801, C5167_040212, C5167_017200, C5167_017757, C5167_014955, C5167_005562, C5167_005686, C5167_005579, C5167_006489, C5167_022883, C5167_022989, C5167_024151, C5167_025843, C5167_025681, C5167_008830, C5167_010352, C5167_048698, C5167_050635, C5167_000261, C5167_000940, C5167_044035
Mixed, incl. Triose-phosphate isomerase activity, and Phosphoglycerate kinase activity: C5167_037801, C5167_040212, C5167_005562, C5167_005579, C5167_006489, C5167_022989, C5167_024151, C5167_008830, C5167_048698, C5167_000261, C5167_044035
Mixed, incl. Triglyceride mobilization, and Phosphoglycerate kinase activity: C5167_037801, C5167_005562, C5167_005579, C5167_024151, C5167_044035
Mixed, incl. Enolase, conserved site, and Triose-phosphate isomerase activity: C5167_006489, C5167_022989, C5167_008830, C5167_048698, C5167_000261
Enolase, and Glucose catabolic process: C5167_017200, C5167_017757, C5167_014955, C5167_025843, C5167_050635, C5167_000940
Enolase, C-terminal TIM barrel domain, and Pyruvate kinase, barrel domain: C5167_033542, C5167_000941, C5167_001634, C5167_003069, C5167_046502
Phosphoglucose isomerase, and Pyrophosphate-dependent phosphofructokinase PfpB: PFP-BETA, C5167_034745, C5167_049248, C5167_050714, C5167_046763
Phosphoglucose isomerase, and Fructose-bisphosphate aldolase class-I: C5167_037310, PFK-3, C5167_012195, C5167_046188, C5167_047800
